Pyrimidine biosynthesis in Niastella koreensis GR20-10

Genome GCF_000246855.1 (Bacteroidota); 9 of 10 orthologous groups present.

- PyrB, Asparta (COG0540; Hte carbamoyltransferase, catalytic subunit): NIAKO_RS05745 (WP_014217456.1, 311 aa)
- AllB, Dihydroorotase (COG0044; EC 3.5.2.3): NIAKO_RS02165 (WP_014216753.1, 445 aa), NIAKO_RS02250 (WP_014216770.1, 460 aa), NIAKO_RS12540 (WP_014218797.1, 420 aa), NIAKO_RS27305 (WP_014221694.1, 462 aa)
  (S)-dihydroorotate + H2O = N-carbamoyl-L-aspartate + H(+)
- PyrD, Dihydroorotate dehydrogenase (COG0167; EC 1.3.5.2): NIAKO_RS02265 (WP_014216773.1, 422 aa), NIAKO_RS27500 (WP_014221730.1, 379 aa)
  (S)-dihydroorotate + a quinone = orotate + a quinol
- PyrE, Orotate phosphoribosyltransferase (COG0461; EC 2.4.2.10): NIAKO_RS05765 (WP_014217460.1, 211 aa)
  orotidine 5'-phosphate + diphosphate = orotate + 5-phospho-alpha-D-ribose 1-diphosphate
- PyrF, Orotidine-5'-phosphate decarboxylase (COG0284; EC 4.1.1.23): NIAKO_RS22355 (WP_014220727.1, 266 aa)
  orotidine 5'-phosphate + H(+) = UMP + CO2
- Adk, Adenylate kinase (COG0563; EC 2.7.4.3): NIAKO_RS05305 (WP_014217367.1, 191 aa), NIAKO_RS29900 (WP_014222208.1, 193 aa)
  AMP + ATP = 2 ADP
- PyrH, Uridylate kinase (COG0528; EC 2.7.4.22): NIAKO_RS29685 (WP_014222165.1, 237 aa)
  UMP + ATP = UDP + ADP
- Ndk, Nucleoside diphosphate kinase (COG0105; EC 2.7.4.6): NIAKO_RS09925 (WP_014218284.1, 138 aa)
  (1) a ribonucleoside 5'-diphosphate + ATP = a ribonucleoside 5'-triphosphate + ADP. (2) a 2'-deoxyribonucleoside 5'-diphosphate + ATP = a 2'-deoxyribonucleoside 5'-triphosphate + ADP
- PyrG, CTP synthase (UTP-ammonia lyase) (COG0504; EC 6.3.4.2): NIAKO_RS23130 (WP_014220877.1, 549 aa)
  UTP + L-glutamine + ATP + H2O = CTP + L-glutamate + ADP + phosphate + 2 H(+)
Not found in this genome: PyrC (COG0418)
